Methane metabolism - Zophobihabitans entericus
KEGG pathway orb00680
Organism: Zophobihabitans entericus (Prokaryotes > Bacteria > other Gammaproteobacteria > Zophobihabitans)
Projected from a reference pathway through KEGG orthologs, so not all of it need apply to this organism.
Class: Metabolism > Energy metabolism

Methane is metabolized principally by methanotrophs and methanogens in the global carbon cycle. Methanotrophs consume methane as the only source of carbon, while methanogens produce methane as a metabolic byproduct. Methylotrophs, which are microorganisms that can obtain energy for growth by oxidizing one-carbon compounds, such as methanol and methane, are situated between methanotrophs and methanogens. Methanogens can obtain energy for growth by converting a limited number of substrates to methane under anaerobic conditions. Three types of methanogenic pathways are known: CO2 to methane, methanol to methane, and acetate to methane. Methanogens use 2-mercaptoethanesulfonate (CoM; coenzyme M) as the terminal methyl carrier in methanogenesis and have four enzymes for CoM biosynthesis. Coenzyme B-Coenzyme M heterodisulfide reductase (Hdr), requiring for the final reaction steps of methanogenic pathway, is divided into two types: cytoplasmic HdrABC in most methanogens and membrane-bound HdrED in Methanosarcina species. In methanotrophs and methyltrophs methane is oxidized to form formaldehyde, which is at the diverging point for further oxidation to CO2 for energy source and assimilation for biosynthesis. There are three pathways that convert formaldehyde to C2 or C3 compounds: serine pathway, ribulose monophosphate pathway, and xylulose monophosphate pathway. The first two pathways are found in prokaryotes and the third is found in yeast. As a special case of methylotrophs, various amines can be used as carbon sources in trimethylamine metabolism.

Formaldehyde assimilation, ribulose monophosphate pathway (module M00345, complete in this genome):
Step 1: D-Ribulose 5-phosphate + Formaldehyde <=> D-arabino-Hex-3-ulose 6-phosphate (R05338, EC 4.1.2.43). Catalysed by 3-hexulose-6-phosphate synthase: hxlA (IPMB12_08420).
Step 2: D-arabino-Hex-3-ulose 6-phosphate <=> D-Fructose 6-phosphate (R05339, EC 5.3.1.27). Catalysed by 6-phospho-3-hexuloisomerase: IPMB12_02090, hxlB (IPMB12_08425).
Step 3: D-Fructose 6-phosphate => D-Fructose 1,6-bisphosphate. ATP + D-Fructose 6-phosphate <=> ADP + D-Fructose 1,6-bisphosphate (R00756, EC 2.7.1.11). Catalysed by 6-phosphofructokinase 1: pfkA (IPMB12_00490).
Step 4: D-Fructose 1,6-bisphosphate <=> D-Glyceraldehyde 3-phosphate. D-Fructose 1,6-bisphosphate <=> Glycerone phosphate + D-Glyceraldehyde 3-phosphate (R01068, EC 4.1.2.13). Catalysed by fructose-bisphosphate aldolase, class II: fbaA (IPMB12_03010).

Serine biosynthesis, glycerate-3P => serine (module M00020, complete in this genome):
Step 1: 3-Phospho-D-glycerate => 3-Phosphonooxypyruvate. 3-Phospho-D-glycerate + NAD+ <=> 3-Phosphonooxypyruvate + NADH + H+ (R01513, EC 1.1.1.95). Catalysed by D-3-phosphoglycerate dehydrogenase / 2-oxoglutarate reductase: IPMB12_01040, serA (IPMB12_01635), IPMB12_09980.
Step 2: 3-Phosphonooxypyruvate => O-Phospho-L-serine. O-Phospho-L-serine + 2-Oxoglutarate <=> 3-Phosphonooxypyruvate + L-Glutamate (R04173, EC 2.6.1.52). Catalysed by phosphoserine aminotransferase: serC (IPMB12_08180).
Step 3: O-Phospho-L-serine => L-Serine. O-Phospho-L-serine + H2O <=> L-Serine + Orthophosphate (R00582, EC 3.1.3.3). Catalysed by phosphoserine phosphatase: serB (IPMB12_03400).

Further reactions:
Glycine => L-Serine. 5,10-Methylenetetrahydrofolate + Glycine + H2O <=> Tetrahydrofolate + L-Serine (R00945, EC 2.1.2.1). Catalysed by glycine hydroxymethyltransferase: IPMB12_03715.
Hydroxypyruvate => D-Glycerate. D-Glycerate + NAD+ <=> Hydroxypyruvate + NADH + H+ (R01388, EC 1.1.1.29). Catalysed by glycerate dehydrogenase: IPMB12_11705.
2-Phospho-D-glycerate <=> Phosphoenolpyruvate. 2-Phospho-D-glycerate <=> Phosphoenolpyruvate + H2O (R00658, EC 4.2.1.11). Catalysed by enolase 1/2/3: eno (IPMB12_07730).
Phosphoenolpyruvate => Oxaloacetate. Orthophosphate + Oxaloacetate <=> H2O + Phosphoenolpyruvate + CO2 (R00345, EC 4.1.1.31). Catalysed by phosphoenolpyruvate carboxylase: ppc (IPMB12_00965).
Acetate <=> Acetyl phosphate. ATP + Acetate <=> ADP + Acetyl phosphate (R00315, EC 2.7.2.1). Catalysed by acetate kinase: IPMB12_06325.
Acetyl phosphate <=> Acetyl-CoA. Acetyl-CoA + Orthophosphate <=> CoA + Acetyl phosphate (R00230, EC 2.3.1.8). Catalysed by phosphate acetyltransferase: pta (IPMB12_06330).
D-Fructose 1,6-bisphosphate => D-Fructose 6-phosphate. D-Fructose 1,6-bisphosphate + H2O <=> D-Fructose 6-phosphate + Orthophosphate (R00762, EC 3.1.3.11). Catalysed by fructose-1,6-bisphosphatase I: fbp (IPMB12_09670).
L-Serine => 5,10-Methylenetetrahydromethanopterin. L-Serine + 5,6,7,8-Tetrahydromethanopterin <=> 5,10-Methylenetetrahydromethanopterin + Glycine + H2O (R09099, EC 2.1.2.1). Catalysed by glycine hydroxymethyltransferase: IPMB12_03715.
2-Phospho-D-glycerate <=> 3-Phospho-D-glycerate (R01518, EC 5.4.2.11, 5.4.2.12). Catalysed by 2,3-bisphosphoglycerate-dependent phosphoglycerate mutase: gpmA (IPMB12_07630); 2,3-bisphosphoglycerate-independent phosphoglycerate mutase: gpmM (IPMB12_00300).
Formate => CO2. Formate + NAD+ <=> H+ + CO2 + NADH (R00519, EC 1.17.1.9). Catalysed by formate dehydrogenase major subunit: fdnG (IPMB12_11715).
CO2 => Formate. CO2 + Hydrogen <=> Formate (R12754, EC 1.17.98.5). Catalysed by formate dehydrogenase (hydrogenase) / hydrogen-dependent carbon dioxide reductase: fdhF (IPMB12_03190).
Pyruvate => Phosphoenolpyruvate. ATP + Pyruvate + H2O <=> AMP + Phosphoenolpyruvate + Orthophosphate (R00199, EC 2.7.9.2). Catalysed by pyruvate, water dikinase: ppsA (IPMB12_04800).

Modules complete in this genome:
Serine biosynthesis, glycerate-3P => serine (M00020)
Formaldehyde assimilation, ribulose monophosphate pathway (M00345)
